Fatty acid biosynthesis in Mycobacterium basiliense
Subsystem of 2094119.3 (emmamglass/ProbioticsAndWomensHealth), a genome-scale metabolic model of Mycobacterium basiliense. It holds 43 reactions and 86 genes.
The model file names no subsystems; reactions are grouped by the subsystem or pathway that their identifiers have in BiGG, VMH, KEGG or MetaCyc, so a group may be only a fragment of its pathway.
The model names genes by KEGG entries, such as dov:DSCO28_25990. These are probably homologs, not this organism's own genes.

1. Acyl-Coenzyme A Ligase (rxn37337_c), EC 6.2.1.3
   CoA + Palmitate + ATP → PPi + AMP + H+ + Palmitoyl-CoA  (cytosol)
   Genes: dov:DSCO28_25990 or asoc:CB4_02826 or kal:KALB_7698 or bli:BL01325 or pset:THL1_3625 or rme:Rmet_3215 or aoi:AORI_6599 or sve:SVEN_3064 or mfj:MFLOJ_21400 or mmi:MMAR_1948 or bxe:Bxe_C0867 or reh:H16_A1295 or mmi:MMAR_0452 or halm:FCF25_08255 or mmal:CKJ54_23195 or mmae:MMARE11_22920 or cai:Caci_4379 or mpa:MAP_3601 or pus:CKA81_12605 or bfz:BAU07_12970 or mfj:MFLOJ_50670 or mfj:MFLOJ_42870 or dwd:DSCW_55610 or noa:BKM31_38250 or mbs:MRBBS_0225 or mmi:MMAR_3231 or nno:NONO_c38320 or mva:Mvan_0943 or bmet:BMMGA3_02465

2. (3R)-3-Hydroxypalmitoyl-[acyl-carrier-protein]:NADP+ oxidoreductase (rxn31257_c), EC 1.1.1.100, 2.3.1.85, 2.3.1.86
   R-3-hydroxypalmitoyl-acyl-carrierprotein- + NADP + 2 H+ ⇌ 3-oxohexadecanoyl-acp + NADPH  (cytosol)
   Genes: abac:LuPra_04426 or ava:Ava_3459 or mmae:MMARE11_37690 or amd:AMED_4941 or rer:RER_51740 or cyj:Cyan7822_4673 or hyh:D3Y59_07045 or bja:bll1230 or mbt:JTY_0791 or dwd:DSCW_59070 or bsd:BLASA_4409 or mmi:MMAR_0306 or sma:SAVERM_7259 or mao:MAP4_1415 or cthm:CFE_0983 or hyb:Q5W_19790 or mkn:MKAN_16780 or zpr:ZPR_2616 or aez:C3E78_05185 or dwd:DSCW_59060 or coh:EAV92_18550 or rhod:AOT96_05900 or mmi:MMAR_2330 or hoe:IMCC20628_00022 or mkn:MKAN_22635 or aace:A0U92_10110 or bpyr:ABD05_02450 or svc:STVA_26860 or halb:EKH57_14615 or mmi:MMAR_5048 or aace:A0U92_06290 or pko:PKOR_18575 or mmi:MMAR_4756 or sacg:FDZ84_06455 or mmi:MMAR_5288 or bacq:DOE78_06145 or amn:RAM_07280

3. 3-oxoacyl-[acyl-carrier-protein] synthase (rxn31276_c), EC 2.3.1.179, 2.3.1.180, 2.3.1.41
   Myristoyl-ACP + Malonyl-acyl-carrierprotein- ⇌ CO2 + 3-oxohexadecanoyl-acp + ACP  (cytosol)
   Genes: mmae:MMARE11_37690 or ahg:AHOG_15040 or src:M271_05590 or mtj:J112_20430 or salu:DC74_5495 or aez:C3E78_05185 or pfla:Pflav_056890 or msm:MSMEG_1204

4. FabD (rxn30156_c), EC 2.3.1.39, 2.3.1.85, 2.3.1.86
   Malonyl-CoA + ACP + H+ ⇌ Malonyl-acyl-carrierprotein- + CoA  (cytosol)
   Genes: nno:NONO_c04040 or mcx:BN42_20393 or mmae:MMARE11_37690 or aez:C3E78_05185 or mmi:MMAR_3336

5. Acetoacetyl-[Acyl-Carrier Protein] Synthase (rxn37965_c), EC 2.3.1.179, 2.3.1.180, 2.3.1.41
   Acetyl-ACP + Malonyl-acyl-carrierprotein- ⇌ CO2 + Acetoacetyl-ACP + ACP  (cytosol)
   Genes: mmae:MMARE11_37690 or ahg:AHOG_15040 or src:M271_05590 or mtj:J112_20430 or salu:DC74_5495 or aez:C3E78_05185 or pfla:Pflav_056890 or msm:MSMEG_1204

6. (3R)-3-Hydroxybutanoyl-[acyl-carrier protein]:NADP+ oxidoreductase (rxn31254_c), EC 1.1.1.100, 2.3.1.85, 2.3.1.86
   (R)-3-Hydroxybutanoyl-[acyl-carrier protein] + NADP ⇌ Acetoacetyl-ACP + NADPH  (cytosol)
   Genes: abac:LuPra_04426 or ava:Ava_3459 or mmae:MMARE11_37690 or amd:AMED_4941 or rer:RER_51740 or cyj:Cyan7822_4673 or hyh:D3Y59_07045 or bja:bll1230 or mbt:JTY_0791 or dwd:DSCW_59070 or bsd:BLASA_4409 or mmi:MMAR_0306 or sma:SAVERM_7259 or mao:MAP4_1415 or cthm:CFE_0983 or hyb:Q5W_19790 or mkn:MKAN_16780 or zpr:ZPR_2616 or aez:C3E78_05185 or dwd:DSCW_59060 or coh:EAV92_18550 or rhod:AOT96_05900 or mmi:MMAR_2330 or hoe:IMCC20628_00022 or mkn:MKAN_22635 or aace:A0U92_10110 or bpyr:ABD05_02450 or svc:STVA_26860 or halb:EKH57_14615 or mmi:MMAR_5048 or aace:A0U92_06290 or pko:PKOR_18575 or mmi:MMAR_4756 or sacg:FDZ84_06455 or mmi:MMAR_5288 or bacq:DOE78_06145 or amn:RAM_07280

7. 3-Oxoacyl-[Acyl-Carrier-Protein] Synthase Homolog (rxn30096_c), EC 2.3.1.-, 2.3.1.179, 2.3.1.41
   hexadecanoyl-acp + H+ + Malonyl-acyl-carrierprotein- ⇌ 3-Oxostearoyl-[acp] + CO2 + ACP  (cytosol)
   Genes: mmae:MMARE11_37690 or ahg:AHOG_15040 or src:M271_05590 or mtj:J112_20430 or salu:DC74_5495 or aez:C3E78_05185 or pfla:Pflav_056890 or msm:MSMEG_1204

8. Beta-Ketoacyl-Acp Synthetase (rxn38490_c), EC 2.3.1.179, 2.3.1.180, 2.3.1.41
   Dodecanoyl-ACP + Malonyl-acyl-carrierprotein- ⇌ CO2 + 3-oxotetradecanoyl-acp + ACP  (cytosol)
   Genes: mmae:MMARE11_37690 or ahg:AHOG_15040 or src:M271_05590 or mtj:J112_20430 or salu:DC74_5495 or aez:C3E78_05185 or pfla:Pflav_056890 or msm:MSMEG_1204

9. 3-Oxo-Meristoyl-[Acyl-Carrier Protein] Reductase (rxn38492_c), EC 1.1.1.100, 2.3.1.85, 2.3.1.86
   HMA + NADP ⇌ 3-oxotetradecanoyl-acp + NADPH  (cytosol)
   Genes: abac:LuPra_04426 or ava:Ava_3459 or mmae:MMARE11_37690 or amd:AMED_4941 or rer:RER_51740 or cyj:Cyan7822_4673 or hyh:D3Y59_07045 or bja:bll1230 or mbt:JTY_0791 or dwd:DSCW_59070 or bsd:BLASA_4409 or mmi:MMAR_0306 or sma:SAVERM_7259 or mao:MAP4_1415 or cthm:CFE_0983 or hyb:Q5W_19790 or mkn:MKAN_16780 or zpr:ZPR_2616 or aez:C3E78_05185 or dwd:DSCW_59060 or coh:EAV92_18550 or rhod:AOT96_05900 or mmi:MMAR_2330 or hoe:IMCC20628_00022 or mkn:MKAN_22635 or aace:A0U92_10110 or bpyr:ABD05_02450 or svc:STVA_26860 or halb:EKH57_14615 or mmi:MMAR_5048 or aace:A0U92_06290 or pko:PKOR_18575 or mmi:MMAR_4756 or sacg:FDZ84_06455 or mmi:MMAR_5288 or bacq:DOE78_06145 or amn:RAM_07280

10. 3-oxo-dodecanoyl-[acyl-carrier protein] synthase (rxn38487_c), EC 2.3.1.179, 2.3.1.180, 2.3.1.41
   Decanoyl-ACP + Malonyl-acyl-carrierprotein- ⇌ CO2 + 3-oxododecanoyl-acp + ACP  (cytosol)
   Genes: mmae:MMARE11_37690 or ahg:AHOG_15040 or src:M271_05590 or mtj:J112_20430 or salu:DC74_5495 or aez:C3E78_05185 or pfla:Pflav_056890 or msm:MSMEG_1204

11. 3-Oxo-Dodecanoyl-[Acyl-Carrier Protein] Reductase (rxn38489_c), EC 1.1.1.100, 2.3.1.85, 2.3.1.86
   D-3-Hydroxydodecanoyl-[acp] + NADP ⇌ 3-oxododecanoyl-acp + NADPH  (cytosol)
   Genes: abac:LuPra_04426 or ava:Ava_3459 or mmae:MMARE11_37690 or amd:AMED_4941 or rer:RER_51740 or cyj:Cyan7822_4673 or hyh:D3Y59_07045 or bja:bll1230 or mbt:JTY_0791 or dwd:DSCW_59070 or bsd:BLASA_4409 or mmi:MMAR_0306 or sma:SAVERM_7259 or mao:MAP4_1415 or cthm:CFE_0983 or hyb:Q5W_19790 or mkn:MKAN_16780 or zpr:ZPR_2616 or aez:C3E78_05185 or dwd:DSCW_59060 or coh:EAV92_18550 or rhod:AOT96_05900 or mmi:MMAR_2330 or hoe:IMCC20628_00022 or mkn:MKAN_22635 or aace:A0U92_10110 or bpyr:ABD05_02450 or svc:STVA_26860 or halb:EKH57_14615 or mmi:MMAR_5048 or aace:A0U92_06290 or pko:PKOR_18575 or mmi:MMAR_4756 or sacg:FDZ84_06455 or mmi:MMAR_5288 or bacq:DOE78_06145 or amn:RAM_07280

12. 3-oxo-decanoyl-[acyl-carrier protein] synthase (rxn38486_c), EC 2.3.1.179, 2.3.1.180, 2.3.1.41
   Octanoyl-ACP + Malonyl-acyl-carrierprotein- ⇌ CO2 + 3-oxodecanoyl-acp + ACP  (cytosol)
   Genes: mmae:MMARE11_37690 or ahg:AHOG_15040 or src:M271_05590 or mtj:J112_20430 or salu:DC74_5495 or aez:C3E78_05185 or pfla:Pflav_056890 or msm:MSMEG_1204

13. (3R)-3-Hydroxydecanoyl-[acyl-carrier-protein]:NADP+ oxidoreductase (rxn31255_c), EC 1.1.1.100, 2.3.1.85, 2.3.1.86
   (R)-3-Hydroxydecanoyl-[acyl-carrier protein] + NADP ⇌ 3-oxodecanoyl-acp + NADPH + H+  (cytosol)
   Genes: abac:LuPra_04426 or ava:Ava_3459 or mmae:MMARE11_37690 or amd:AMED_4941 or rer:RER_51740 or cyj:Cyan7822_4673 or hyh:D3Y59_07045 or bja:bll1230 or mbt:JTY_0791 or dwd:DSCW_59070 or bsd:BLASA_4409 or mmi:MMAR_0306 or sma:SAVERM_7259 or mao:MAP4_1415 or cthm:CFE_0983 or hyb:Q5W_19790 or mkn:MKAN_16780 or zpr:ZPR_2616 or aez:C3E78_05185 or dwd:DSCW_59060 or coh:EAV92_18550 or rhod:AOT96_05900 or mmi:MMAR_2330 or hoe:IMCC20628_00022 or mkn:MKAN_22635 or aace:A0U92_10110 or bpyr:ABD05_02450 or svc:STVA_26860 or halb:EKH57_14615 or mmi:MMAR_5048 or aace:A0U92_06290 or pko:PKOR_18575 or mmi:MMAR_4756 or sacg:FDZ84_06455 or mmi:MMAR_5288 or bacq:DOE78_06145 or amn:RAM_07280

14. 3-oxoacyl-[acyl-carrier-protein] synthase III, beta-ketoacyl-ACP synthase III / 3-ketoacyl-acyl carrier protein synthase III (KAS III) (rxn31225_c), EC 2.3.1.179, 2.3.1.180, 2.3.1.38
   Acetyl-CoA + ACP ⇌ CoA + Acetyl-ACP  (cytosol)
   Genes: mmae:MMARE11_37690 or aez:C3E78_05185

15. 3-oxo-hexanoyl-[acyl-carrier protein] synthase (rxn38482_c), EC 2.3.1.179, 2.3.1.180, 2.3.1.41
   Butyryl-ACP + Malonyl-acyl-carrierprotein- ⇌ CO2 + 3-Oxohexanoyl-[acp] + ACP  (cytosol)
   Genes: mmae:MMARE11_37690 or ahg:AHOG_15040 or src:M271_05590 or mtj:J112_20430 or salu:DC74_5495 or aez:C3E78_05185 or pfla:Pflav_056890 or msm:MSMEG_1204

16. 3-Hydroxyhexanoyl-[Acyl-Carrier Protein] Reductase (rxn38484_c), EC 1.1.1.100, 2.3.1.85, 2.3.1.86
   D-3-Hydroxyhexanoyl-[acp] + NADP ⇌ 3-Oxohexanoyl-[acp] + NADPH  (cytosol)
   Genes: abac:LuPra_04426 or ava:Ava_3459 or mmae:MMARE11_37690 or amd:AMED_4941 or rer:RER_51740 or cyj:Cyan7822_4673 or hyh:D3Y59_07045 or bja:bll1230 or mbt:JTY_0791 or dwd:DSCW_59070 or bsd:BLASA_4409 or mmi:MMAR_0306 or sma:SAVERM_7259 or mao:MAP4_1415 or cthm:CFE_0983 or hyb:Q5W_19790 or mkn:MKAN_16780 or zpr:ZPR_2616 or aez:C3E78_05185 or dwd:DSCW_59060 or coh:EAV92_18550 or rhod:AOT96_05900 or mmi:MMAR_2330 or hoe:IMCC20628_00022 or mkn:MKAN_22635 or aace:A0U92_10110 or bpyr:ABD05_02450 or svc:STVA_26860 or halb:EKH57_14615 or mmi:MMAR_5048 or aace:A0U92_06290 or pko:PKOR_18575 or mmi:MMAR_4756 or sacg:FDZ84_06455 or mmi:MMAR_5288 or bacq:DOE78_06145 or amn:RAM_07280

17. 3-oxo-octanoyl-[acyl-carrier protein] synthase (rxn38485_c), EC 2.3.1.179, 2.3.1.180, 2.3.1.41
   H+ + Hexanoyl-ACP + Malonyl-acyl-carrierprotein- ⇌ CO2 + 3-oxooctanoyl-acp + ACP  (cytosol)
   Genes: mmae:MMARE11_37690 or ahg:AHOG_15040 or src:M271_05590 or mtj:J112_20430 or salu:DC74_5495 or aez:C3E78_05185 or pfla:Pflav_056890 or msm:MSMEG_1204

18. (3R)-3-Hydroxyoctanoyl-[acyl-carrier-protein]:NADP+ oxidoreductase (rxn31256_c), EC 1.1.1.100, 2.3.1.85, 2.3.1.86
   (R)-3-Hydroxyoctanoyl-[acyl-carrier protein] + NADP ⇌ 3-oxooctanoyl-acp + NADPH + H+  (cytosol)
   Genes: abac:LuPra_04426 or ava:Ava_3459 or mmae:MMARE11_37690 or amd:AMED_4941 or rer:RER_51740 or cyj:Cyan7822_4673 or hyh:D3Y59_07045 or bja:bll1230 or mbt:JTY_0791 or dwd:DSCW_59070 or bsd:BLASA_4409 or mmi:MMAR_0306 or sma:SAVERM_7259 or mao:MAP4_1415 or cthm:CFE_0983 or hyb:Q5W_19790 or mkn:MKAN_16780 or zpr:ZPR_2616 or aez:C3E78_05185 or dwd:DSCW_59060 or coh:EAV92_18550 or rhod:AOT96_05900 or mmi:MMAR_2330 or hoe:IMCC20628_00022 or mkn:MKAN_22635 or aace:A0U92_10110 or bpyr:ABD05_02450 or svc:STVA_26860 or halb:EKH57_14615 or mmi:MMAR_5048 or aace:A0U92_06290 or pko:PKOR_18575 or mmi:MMAR_4756 or sacg:FDZ84_06455 or mmi:MMAR_5288 or bacq:DOE78_06145 or amn:RAM_07280

19. Fatty-Acyl-Acp Hydrolase (N-C8:0) (rxn34727_c), EC 3.1.2.-, 3.1.2.14
   H2O + Octanoyl-ACP ⇌ octanoate + H+ + ACP  (cytosol)
   Genes: dba:Dbac_2031 or cpas:Clopa_4832 or cfus:CYFUS_004330

20. Fatty-Acyl-Acp Hydrolase (N-C10:0) (rxn34719_c), EC 3.1.2.-, 3.1.2.14
   H2O + Decanoyl-ACP ⇌ Decanoate + H+ + ACP  (cytosol)
   Genes: dba:Dbac_2031 or cpas:Clopa_4832 or cfus:CYFUS_004330

21. 3.1.2.21-RXN (rxn37968_c), EC 3.1.2.14
   H2O + Dodecanoyl-ACP ⇌ ddca + H+ + ACP  (cytosol)
   Genes: dba:Dbac_2031 or cpas:Clopa_4832 or cfus:CYFUS_004330

22. ACCOACr (rxn38011_c), EC 6.4.1.2
   H2CO3 + ATP + Acetyl-CoA → ADP + Phosphate + H+ + Malonyl-CoA  (cytosol)
   Genes: mcht:MCHIJ_49770 or ara:Arad_7497 or mkn:MKAN_05620 or arf:AR1Y2_3239 or mtu:Rv2247 or rbm:TEF_07015 or mmae:MMARE11_12190

23. Fatty-Acid Synthase (rxn31323_c), EC 2.3.1.85, 2.3.1.86, 4.2.1.58
   (R)-3-Hydroxyoctanoyl-[acyl-carrier protein] ⇌ (2E)-Octenoyl-[acp] + H2O  (cytosol)
   Genes: mmae:MMARE11_37690 or aez:C3E78_05185

24. Trans Oct-2-Enoyl-[Acp] Reductase (rxn25746_c), EC 1.3.1.9, 2.3.1.86
   NAD + Octanoyl-ACP ⇌ NADH + H+ + (2E)-Octenoyl-[acp]  (cytosol)
   Genes: mmae:MMARE11_37690 or aez:C3E78_05185 or caba:SBC2_30110

25. Enoyl-[Acyl-Carrier-Protein] Reductase (Nadph) (N-C8:0) (rxn34718_c), EC 1.3.1.10, 1.3.1.39, 2.3.1.85
   NADPH + H+ + (2E)-Octenoyl-[acp] ⇌ NADP + Octanoyl-ACP  (cytosol)
   Genes: caba:SBC2_30110

26. Fatty-Acid Synthase (rxn31326_c), EC 2.3.1.85, 2.3.1.86, 4.2.1.59
   HMA ⇌ (2E)-Tetradecenoyl-[acp] + H2O  (cytosol)
   Genes: mmae:MMARE11_37690 or aez:C3E78_05185

27. C-acyltransferase(decarboxylating, oxoacyl- and enoyl-reducing) (rxn31275_c), EC 1.3.1.9, 2.3.1.86
   NAD + Myristoyl-ACP ⇌ NADH + 2 H+ + (2E)-Tetradecenoyl-[acp]  (cytosol)
   Genes: mmae:MMARE11_37690 or aez:C3E78_05185 or caba:SBC2_30110

28. C-acyltransferase(decarboxylating, oxoacyl- and enoyl-reducing and (rxn30116_c), EC 1.3.1.10, 2.3.1.85
   NADP + Myristoyl-ACP ⇌ NADPH + 2 H+ + (2E)-Tetradecenoyl-[acp]  (cytosol)
   Genes: caba:SBC2_30110

29. Fatty-Acid Synthase (rxn31322_c), EC 2.3.1.85, 2.3.1.86, 4.2.1.58
   D-3-Hydroxyhexanoyl-[acp] ⇌ H2O + (2E)-Hexenoyl-[acp]  (cytosol)
   Genes: mmae:MMARE11_37690 or aez:C3E78_05185

30. Trans Hex-2-Enoyl-[Acp]-Reductase (rxn25745_c), EC 1.3.1.9, 2.3.1.86
   Hexanoyl-ACP + NAD ⇌ (2E)-Hexenoyl-[acp] + NADH + H+  (cytosol)
   Genes: mmae:MMARE11_37690 or aez:C3E78_05185 or caba:SBC2_30110

31. Enoyl-[Acyl-Carrier-Protein] Reductase (Nadph) (N-C6:0) (rxn34717_c), EC 1.3.1.10, 1.3.1.39, 2.3.1.85
   NADPH + H+ + (2E)-Hexenoyl-[acp] ⇌ NADP + Hexanoyl-ACP  (cytosol)
   Genes: caba:SBC2_30110

32. Fatty-Acid Synthase (rxn31327_c), EC 2.3.1.85, 2.3.1.86, 4.2.1.61
   2 H+ + R-3-hydroxypalmitoyl-acyl-carrierprotein- ⇌ H2O + (2E)-Hexadecenoyl-[acp]  (cytosol)
   Genes: mmae:MMARE11_37690 or aez:C3E78_05185

33. 2enoyl-acp reductase (c16:0) (rxn31277_c), EC 1.3.1.9, 2.3.1.86
   NAD + hexadecanoyl-acp ⇌ (2E)-Hexadecenoyl-[acp] + NADH + H+  (cytosol)
   Genes: mmae:MMARE11_37690 or aez:C3E78_05185 or caba:SBC2_30110

34. Hexadecanoyl-[Acyl-Carrier Protein:Malonyl-Coa (rxn31887_c), EC 1.3.1.10, 2.3.1.85
   NADPH + H+ + (2E)-Hexadecenoyl-[acp] ⇌ NADP + hexadecanoyl-acp  (cytosol)
   Genes: caba:SBC2_30110

35. Fatty-Acid Synthase (rxn31324_c), EC 2.3.1.85, 2.3.1.86, 4.2.1.58
   (R)-3-Hydroxydecanoyl-[acyl-carrier protein] ⇌ H2O + H+ + (2E)-Decenoyl-[acp]  (cytosol)
   Genes: mmae:MMARE11_37690 or aez:C3E78_05185

36. 2enoyl-acp reductase (c10:0) (rxn31272_c), EC 1.3.1.9, 2.3.1.86
   Decanoyl-ACP + NAD ⇌ (2E)-Decenoyl-[acp] + NADH + 2 H+  (cytosol)
   Genes: mmae:MMARE11_37690 or aez:C3E78_05185 or caba:SBC2_30110

37. Enoyl-[Acyl-Carrier-Protein] Reductase (Nadph) (N-C10:0) (rxn34709_c), EC 1.3.1.10, 2.3.1.85
   NADPH + 2 H+ + (2E)-Decenoyl-[acp] ⇌ NADP + Decanoyl-ACP  (cytosol)
   Genes: caba:SBC2_30110

38. Crotonoyl-[Acyl-Carrier-Protein] Hydratase (rxn31321_c), EC 4.2.1.58
   (R)-3-Hydroxybutanoyl-[acyl-carrier protein] ⇌ H2O + But-2-enoyl-[acyl-carrier protein]  (cytosol)
   Genes: mmae:MMARE11_37690 or aez:C3E78_05185

39. 2enoyl-acp reductase (c4:0) (rxn31253_c), EC 1.3.1.9, 2.3.1.86
   Butyryl-ACP + NAD ⇌ But-2-enoyl-[acyl-carrier protein] + NADH + 2 H+  (cytosol)
   Genes: mmae:MMARE11_37690 or aez:C3E78_05185 or caba:SBC2_30110

40. Enoyl-[Acyl-Carrier-Protein] Reductase (Nadph) (N-C4:0) (rxn34716_c), EC 1.3.1.10
   NADPH + 2 H+ + But-2-enoyl-[acyl-carrier protein] ⇌ NADP + Butyryl-ACP  (cytosol)
   Genes: caba:SBC2_30110

41. Fatty-Acid Synthase (rxn31325_c), EC 2.3.1.85, 2.3.1.86, 4.2.1.58
   D-3-Hydroxydodecanoyl-[acp] ⇌ H2O + (2E)-Dodecenoyl-[acp]  (cytosol)
   Genes: mmae:MMARE11_37690 or aez:C3E78_05185

42. Trans Dodec-2-Enoyl-[Acp] Reductase (rxn25749_c), EC 1.3.1.9, 2.3.1.86
   Dodecanoyl-ACP + NAD ⇌ (2E)-Dodecenoyl-[acp] + NADH + 2 H+  (cytosol)
   Genes: mmae:MMARE11_37690 or aez:C3E78_05185 or caba:SBC2_30110

43. Enoyl-[Acyl-Carrier-Protein] Reductase (Nadph) (N-C12:0) (rxn34710_c), EC 1.3.1.10, 1.3.1.39, 2.3.1.85
   NADPH + 2 H+ + (2E)-Dodecenoyl-[acp] ⇌ NADP + Dodecanoyl-ACP  (cytosol)
   Genes: caba:SBC2_30110

Genes: dov:DSCO28_25990, asoc:CB4_02826, kal:KALB_7698, bli:BL01325, pset:THL1_3625, rme:Rmet_3215, aoi:AORI_6599, sve:SVEN_3064, mfj:MFLOJ_21400, mmi:MMAR_1948, bxe:Bxe_C0867, reh:H16_A1295, mmi:MMAR_0452, halm:FCF25_08255, mmal:CKJ54_23195, mmae:MMARE11_22920, cai:Caci_4379, mpa:MAP_3601, pus:CKA81_12605, bfz:BAU07_12970, mfj:MFLOJ_50670, mfj:MFLOJ_42870, dwd:DSCW_55610, noa:BKM31_38250, mbs:MRBBS_0225, mmi:MMAR_3231, nno:NONO_c38320, mva:Mvan_0943, bmet:BMMGA3_02465, nno:NONO_c04040, mcx:BN42_20393, mmae:MMARE11_37690, aez:C3E78_05185, mmi:MMAR_3336, abac:LuPra_04426, ava:Ava_3459, amd:AMED_4941, rer:RER_51740, cyj:Cyan7822_4673, hyh:D3Y59_07045, bja:bll1230, mbt:JTY_0791, dwd:DSCW_59070, bsd:BLASA_4409, mmi:MMAR_0306, sma:SAVERM_7259, mao:MAP4_1415, cthm:CFE_0983, hyb:Q5W_19790, mkn:MKAN_16780, zpr:ZPR_2616, dwd:DSCW_59060, coh:EAV92_18550, rhod:AOT96_05900, mmi:MMAR_2330, hoe:IMCC20628_00022, mkn:MKAN_22635, aace:A0U92_10110, bpyr:ABD05_02450, svc:STVA_26860, halb:EKH57_14615, mmi:MMAR_5048, aace:A0U92_06290, pko:PKOR_18575, mmi:MMAR_4756, sacg:FDZ84_06455, mmi:MMAR_5288, bacq:DOE78_06145, amn:RAM_07280, mcht:MCHIJ_49770, ara:Arad_7497, mkn:MKAN_05620, arf:AR1Y2_3239, mtu:Rv2247, rbm:TEF_07015, mmae:MMARE11_12190, ahg:AHOG_15040, src:M271_05590, mtj:J112_20430, salu:DC74_5495, pfla:Pflav_056890, msm:MSMEG_1204, caba:SBC2_30110, dba:Dbac_2031, cpas:Clopa_4832, cfus:CYFUS_004330